One subsystem of AGORA2 Blautia luti ERR1022379, a genome-scale metabolic model of Blautia luti ERR1022379, version 2.01: 16 reactions and 12 genes.

reaction | equation | compartment | EC | gene rule | PMID
L-aspartate oxidase | L-aspartate + H2O + O2 => Hydrogen peroxide + Ammonium + Oxaloacetate | cytosol | 1.4.3.16 | ERR1022379.contigs.RAST.CDS.745 or ERR1022379.contigs.RAST.CDS.2810 | -
L-aspartate oxidase | L-aspartate + Fumarate => H+ + Iminoaspartate + Succinate | cytosol | 1.4.3.16 | - | -
quinolinate synthase | Dihydroxyacetone phosphate + Iminoaspartate => 2 H2O + phosphate + quinolinate(2-) | cytosol | 4.1.99.- | ERR1022379.contigs.RAST.CDS.742 | -
Nicotinate-Nucleotide Diphosphorylase (Carboxylating) | 2 H+ + 5-Phospho-alpha-D-ribose 1-diphosphate + quinolinate(2-) => CO2 + Nicotinate D-ribonucleotide + Diphosphate | cytosol | 2.4.2.19 | ERR1022379.contigs.RAST.CDS.744 | -
Nicotinate-Nucleotide Adenylyltransferase | ATP + H+ + Nicotinate D-ribonucleotide => Deamino-NAD+ + Diphosphate | cytosol | 2.7.7.1, 2.7.7.18 | ERR1022379.contigs.RAST.CDS.634 | -
NAD synthase (nh3) | ATP + Deamino-NAD+ + Ammonium => AMP + H+ + NAD+ + Diphosphate | cytosol | 6.3.1.5, 6.3.5.1 | ERR1022379.contigs.RAST.CDS.1231 | -
NAD Synthase (Glutamine-Hydrolysing) | ATP + Deamino-NAD+ + L-glutamine + H2O => AMP + L-glutamate + H+ + NAD+ + Diphosphate | cytosol | 6.3.5.1 | ERR1022379.contigs.RAST.CDS.1231 | -
Nicotinate-nucleotide dimethylbenzimidazole phosphoribosyltransferase | 5,6-Dimethylbenzimidazole + Nicotinate D-ribonucleotide => N1-(5-Phospho-alpha-D-ribosyl)-5,6-dimethylbenzimidazole + H+ + Nicotinate | cytosol | 2.4.2.21 | ERR1022379.contigs.RAST.CDS.964 | -
NAPRTase | H+ + Nicotinate + 5-Phospho-alpha-D-ribose 1-diphosphate => Nicotinate D-ribonucleotide + Diphosphate | cytosol | 2.4.2.11 | ERR1022379.contigs.RAST.CDS.2715 | -
Nicotinate D-Ribonucleotide Phosphohydrolase | H2O + Nicotinate D-ribonucleotide => Nicotinate D-ribonucleoside + phosphate | cytosol | 3.1.3.-, 3.1.3.5 | ERR1022379.contigs.RAST.CDS.1494 | -
nucleotide phosphatase | H+ + Nicotinate + alpha-D-Ribose 1-phosphate <=> Nicotinate D-ribonucleoside + phosphate | cytosol | 2.4.2.1 | ERR1022379.contigs.RAST.CDS.3873 | -
L-aspartate oxidase | L-aspartate + O2 => Hydrogen peroxide + H+ + Iminoaspartate | cytosol | 1.4.3.16 | ERR1022379.contigs.RAST.CDS.2810 or ERR1022379.contigs.RAST.CDS.745 | -
NAD Kinase | ATP + NAD+ => ADP + H+ + NADP+ | cytosol | 2.7.1.23 | ERR1022379.contigs.RAST.CDS.2622 | -
NAD kinase (dTTP) | dTTP + NAD+ => dTDP + H+ + NADP+ | cytosol | 2.7.1.23 | ERR1022379.contigs.RAST.CDS.2622 | -
Purine-Nucleoside Phosphorylase | phosphate + N-Ribosylnicotinamide <=> H+ + Nicotinamide + alpha-D-Ribose 1-phosphate | cytosol | 2.4.2.-, 2.4.2.1 | ERR1022379.contigs.RAST.CDS.3873 | -
nicotinamidase | H2O + Nicotinamide => Nicotinate + Ammonium | cytosol | 3.5.1.19 | ERR1022379.contigs.RAST.CDS.2366 | -

Genes: ERR1022379.contigs.RAST.CDS.745, ERR1022379.contigs.RAST.CDS.2810, ERR1022379.contigs.RAST.CDS.2622, ERR1022379.contigs.RAST.CDS.1231, ERR1022379.contigs.RAST.CDS.2715, ERR1022379.contigs.RAST.CDS.2366, ERR1022379.contigs.RAST.CDS.634, ERR1022379.contigs.RAST.CDS.964, ERR1022379.contigs.RAST.CDS.744, ERR1022379.contigs.RAST.CDS.3873, ERR1022379.contigs.RAST.CDS.1494, ERR1022379.contigs.RAST.CDS.742

Subsystem: NAD metabolism